Pathway: Histidine metabolism - Paenibacillus albicereus
KEGG pathway palr00340
Organism: Paenibacillus albicereus (Prokaryotes > Bacteria > Bacilli > Paenibacillus)
Projected from a reference pathway through KEGG orthologs, so not all of it need apply to this organism.
Class: Metabolism > Amino acid metabolism

Histidine biosynthesis, PRPP => histidine (module M00026, complete in this genome)
Step 1: 5-Phospho-alpha-D-ribose 1-diphosphate <=> 1-(5-Phospho-D-ribosyl)-ATP. 1-(5-Phospho-D-ribosyl)-ATP + Diphosphate <=> ATP + 5-Phospho-alpha-D-ribose 1-diphosphate (R01071, EC 2.4.2.17). Catalysed by ATP phosphoribosyltransferase: HGI30_01370; ATP phosphoribosyltransferase regulatory subunit: HGI30_01365.
Step 2: 1-(5-Phospho-D-ribosyl)-ATP => Phosphoribosyl-AMP. 1-(5-Phospho-D-ribosyl)-ATP + H2O <=> Phosphoribosyl-AMP + Diphosphate (R04035, EC 3.6.1.31). Catalysed by phosphoribosyl-AMP cyclohydrolase / phosphoribosyl-ATP pyrophosphohydrolase: HGI30_01400.
Step 3: Phosphoribosyl-AMP => 5-(5-Phospho-D-ribosylaminoformimino)-1-(5-phosphoribosyl)-imidazole-4-carboxamide. Phosphoribosyl-AMP + H2O <=> 5-(5-Phospho-D-ribosylaminoformimino)-1-(5-phosphoribosyl)-imidazole-4-carboxamide (R04037, EC 3.5.4.19). Catalysed by phosphoribosyl-AMP cyclohydrolase / phosphoribosyl-ATP pyrophosphohydrolase: HGI30_01400.
Step 4: 5-(5-Phospho-D-ribosylaminoformimino)-1-(5-phosphoribosyl)-imidazole-4-carboxamide <=> N-(5'-Phospho-D-1'-ribulosylformimino)-5-amino-1-(5''-phospho-D-ribosyl)-4-imidazolecarboxamide (R04640, EC 5.3.1.16). Catalysed by phosphoribosylformimino-5-aminoimidazole carboxamide ribotide isomerase: hisA (HGI30_01390).
Step 5: N-(5'-Phospho-D-1'-ribulosylformimino)-5-amino-1-(5''-phospho-D-ribosyl)-4-imidazolecarboxamide => D-erythro-1-(Imidazol-4-yl)glycerol 3-phosphate. N-(5'-Phospho-D-1'-ribulosylformimino)-5-amino-1-(5''-phospho-D-ribosyl)-4-imidazolecarboxamide + L-Glutamine <=> D-erythro-1-(Imidazol-4-yl)glycerol 3-phosphate + 1-(5'-Phosphoribosyl)-5-amino-4-imidazolecarboxamide + L-Glutamate (R04558, EC 4.3.2.10). Catalysed by imidazole glycerol-phosphate synthase subunit HisF: hisF (HGI30_01395); imidazole glycerol-phosphate synthase subunit HisH: hisH (HGI30_01385).
Step 6: D-erythro-1-(Imidazol-4-yl)glycerol 3-phosphate => 3-(Imidazol-4-yl)-2-oxopropyl phosphate. D-erythro-1-(Imidazol-4-yl)glycerol 3-phosphate <=> 3-(Imidazol-4-yl)-2-oxopropyl phosphate + H2O (R03457, EC 4.2.1.19). Catalysed by imidazoleglycerol-phosphate dehydratase: hisB (HGI30_01380).
Step 7: 3-(Imidazol-4-yl)-2-oxopropyl phosphate <=> L-Histidinol phosphate. L-Histidinol phosphate + 2-Oxoglutarate <=> 3-(Imidazol-4-yl)-2-oxopropyl phosphate + L-Glutamate (R03243, EC 2.6.1.9). Catalysed by histidinol-phosphate aminotransferase: HGI30_10185.
Step 8: L-Histidinol phosphate => L-Histidinol. L-Histidinol phosphate + H2O <=> L-Histidinol + Orthophosphate (R03013, EC 3.1.3.15). Catalysed by histidinol-phosphatase (PHP family): hisJ (HGI30_01405), HGI30_17705.
Step 9: L-Histidinol => L-Histidinal. L-Histidinol + NAD+ <=> L-Histidinal + NADH + H+ (R03012, EC 1.1.1.23). Catalysed by histidinol dehydrogenase: hisD (HGI30_01375).
Step 10: L-Histidinal => L-Histidine. L-Histidinal + H2O + NAD+ <=> L-Histidine + NADH + H+ (R01163, EC 1.1.1.23). Catalysed by histidinol dehydrogenase: hisD.

Modules complete in this genome
  Histidine biosynthesis, PRPP => histidine (M00026)
